Cell cycle organisation > cell cycle control > cyclin-dependent regulation > cyclin-dependent protein kinase complex > catalytic component CDKA
Carica papaya, MapMan bin assignment (PLAZA 5.0)

Identifier: 13.1.1.2.1
Parent bin: Cell cycle organisation > cell cycle control > cyclin-dependent regulation > cyclin-dependent protein kinase complex

Genes assigned to this bin (1):
- Cpa.g.sc50.30
